Pantothenate and CoA biosynthesis - Rickettsia montanensis
KEGG pathway rmo00770
Organism: Rickettsia montanensis (Prokaryotes > Bacteria > Alphaproteobacteria > Rickettsia)
The steps and any description are KEGG's general ones. This genome's genes are matched to them by orthology.
Class: Metabolism > Metabolism of cofactors and vitamins

[Reactions]
L-Valine <=> 3-Methyl-2-oxobutanoic acid. L-Valine + 2-Oxoglutarate <=> 3-Methyl-2-oxobutanoic acid + L-Glutamate (R01214, EC 2.6.1.42). Catalysed by branched-chain amino acid aminotransferase: MCI_00080.
Dephospho-CoA => CoA. ATP + Dephospho-CoA <=> ADP + CoA (R00130, EC 2.7.1.24). Catalysed by dephospho-CoA kinase: coaE (MCI_02845).
CoA + Apo-[acyl-carrier protein] => Acyl-carrier protein + Adenosine 3',5'-bisphosphate. CoA + Apo-[acyl-carrier protein] <=> Adenosine 3',5'-bisphosphate + Acyl-carrier protein (R01625, EC 2.7.8.7). Catalysed by holo-[acyl-carrier protein] synthase: acpS (MCI_01610).
